Organism: Brenneria salicis ATCC 15712 = DSM 30166. Proteins placed by automatic annotation (unreviewed entries).

Sub-pathway: L-valine from pyruvate
Step 1 of 4: acetolactate synthase (EC 2.2.1.6). Genes: DES54_11279 (A0A366I7N5), DES54_102133 (A0A366IAD7), DES54_102132 (A0A366IAD9), DES54_102159 (A0A366IAM9), DES54_102158 (A0A366ICZ0)
  2 pyruvate + H(+) = (2S)-2-acetolactate + CO2 [RHEA:25249]
Step 2 of 4: ketol-acid reductoisomerase (NADP(+)) (EC 1.1.1.86); ketol-acid reductoisomerase [NAD(P)(+)] (EC 1.1.1.383). Genes: ilvC (DES54_11272, A0A366I4T3)
  (2R)-2,3-dihydroxy-3-methylbutanoate + NADP(+) = (2S)-2-acetolactate + NADPH + H(+) [RHEA:22068]
  (2R,3R)-2,3-dihydroxy-3-methylpentanoate + NADP(+) = (S)-2-ethyl-2-hydroxy-3-oxobutanoate + NADPH + H(+) [RHEA:13493]
Step 3 of 4: dihydroxy-acid dehydratase (EC 4.2.1.9). Genes: ilvD (DES54_11276, A0A366I760)
  (2R,3R)-2,3-dihydroxy-3-methylpentanoate = (S)-3-methyl-2-oxopentanoate + H2O [RHEA:27694]
  (2R)-2,3-dihydroxy-3-methylbutanoate = 3-methyl-2-oxobutanoate + H2O [RHEA:24809]
Step 4 of 4: branched-chain-amino-acid transaminase (EC 2.6.1.42). Genes: ilvE (DES54_11277, A0A366I519)
  L-isoleucine + 2-oxoglutarate = (S)-3-methyl-2-oxopentanoate + L-glutamate [RHEA:24801]
  L-valine + 2-oxoglutarate = 3-methyl-2-oxobutanoate + L-glutamate [RHEA:24813]
  L-leucine + 2-oxoglutarate = 4-methyl-2-oxopentanoate + L-glutamate [RHEA:18321]

Pathway: L-valine biosynthesis (amino-acid biosynthesis) in Brenneria salicis ATCC 15712 = DSM 30166.
